One subsystem of EMBL GEMs Jannaschia pohangensis DSM 19073, a genome-scale metabolic model of Jannaschia pohangensis DSM 19073: 5 reactions and 2 genes.
The model file names no subsystems; reactions are grouped by the subsystem or pathway that their identifiers have in BiGG, VMH, KEGG or MetaCyc, so a group may be only a fragment of its pathway.

1. Acetyl CoA C acyltransferase  decanoyl CoA, EC 2.3.1.16
   Acetyl-CoA + Decanoyl CoA ⇌ 3-Oxododecanoyl-CoA + CoA  (cytosol)

2. Acetyl CoA C acyltransferase  dodecanoyl CoA
   Acetyl-CoA + Dodecanoyl CoA n C120CoA ⇌ 3-Oxotetradecanoyl-CoA + CoA  (cytosol)

3. Acyl CoA dehydrogenase  2 methylbutnoyl CoA, EC 1.3.99.2
   O2 + 2 2-Methylbutanoyl-CoA → 2 H2O + 2 Trans-2-Methylbut-2-enoyl-CoA  (cytosol)
   Genes: WP_092777277.1

4. Acyl CoA dehydrogenase  decanoyl CoA, EC 1.1.1, 1.3.99.3
   NAD+ + Decanoyl CoA ⇌ Trans-Dec-2-enoyl-CoA + H+ + NADH  (cytosol)
   Genes: WP_092777277.1 or WP_092778955.1

5. Acyl CoA dehydrogenase  dodecanoyl CoA
   NAD+ + Dodecanoyl CoA n C120CoA ⇌ H+ + NADH + Trans Dodec 2 enoyl CoA  (cytosol)
   Genes: WP_092777277.1 or WP_092778955.1

Genes: WP_092777277.1, WP_092778955.1

Subsystem: Lipids